Fatty acid degradation in Rahnella sp. (strain Y9602)
Subsystem of Path2Models BMID000000140253, a genome-scale metabolic model of Rahnella sp. (strain Y9602). It holds 32 reactions and 13 genes.
The model assigns no subsystems; reactions are grouped by the KEGG pathway of their KEGG reaction, so a group may be only a fragment of its pathway. Arrows are two-way because the pipeline did not curate directions.

- H(+) + palmitoyl-CoA + FAD ⇌ H(+) + FADH2 + (E)-hexadec-2-enoyl-CoA in the intracellular. Palmitoyl-CoA:oxygen 2-oxidoreductase (EC 1.3.3.6, 1.3.8.7, 1.3.8.8, 1.3.8.9, 1.3.99.-, 1.3.99.13, 1.3.99.3), encoded by Rahaq_0952.
- H2O + (E)-hexadec-2-enoyl-CoA ⇌ (S)-3-hydroxypalmitoyl-CoA in the intracellular. (S)-3-Hydroxyhexadecanoyl-CoA hydro-lyase (EC 4.2.1.17, 4.2.1.74), encoded by Rahaq_1207 or Rahaq_4149.
- H(+) + NADH(2-) + 3-oxopalmitoyl-CoA(4-) ⇌ NAD(+) + (S)-3-hydroxypalmitoyl-CoA in the intracellular. (S)-3-Hydroxyhexadecanoyl-CoA:NAD+ oxidoreductase (EC 1.1.1.211, 1.1.1.35), encoded by Rahaq_1207 or Rahaq_4149.
- H(+) + NADH(2-) + acetoacetyl-CoA(4-) ⇌ (S)-3-hydroxybutanoyl-CoA(4-) + NAD(+) in the intracellular. (S)-3-Hydroxybutanoyl-CoA:NAD+ oxidoreductase (EC 1.1.1.157, 1.1.1.211, 1.1.1.35), encoded by Rahaq_1207 or Rahaq_4149 or Rahaq_2362.
- H2O + crotonoyl-CoA(4-) ⇌ (S)-3-hydroxybutanoyl-CoA(4-) in the intracellular. (S)-3-Hydroxybutanoyl-CoA hydro-lyase (EC 4.2.1.-, 4.2.1.116, 4.2.1.17, 4.2.1.55), encoded by Rahaq_1207 or Rahaq_4149.
- (R)-3-hydroxybutanoyl-CoA(4-) ⇌ (S)-3-hydroxybutanoyl-CoA(4-) in the intracellular. (S)-3-Hydroxybutanoyl-CoA 3-epimerase (EC 5.1.2.3), encoded by Rahaq_1207 or Rahaq_4149.
- H(+) + NADH(2-) + 3-oxohexanoyl-CoA ⇌ (S)-3-hydroxyhexanoyl-CoA + NAD(+) in the intracellular. (S)-hydroxyhexanoyl-CoA:NAD+ oxidoreductase (EC 1.1.1.211, 1.1.1.35), encoded by Rahaq_1207 or Rahaq_4149.
- H2O + trans-hex-2-enoyl-CoA ⇌ (S)-3-hydroxyhexanoyl-CoA in the intracellular. (S)-Hydroxyhexanoyl-CoA hydro-lyase (EC 4.2.1.-, 4.2.1.17, 4.2.1.74), encoded by Rahaq_1207 or Rahaq_4149.
- H(+) + NADH(2-) + 3-oxooctanoyl-CoA ⇌ (S)-3-hydroxyoctanoyl-CoA + NAD(+) in the intracellular. (S)-hydroxyoctanoyl-CoA:NAD+ oxidoreductase (EC 1.1.1.211, 1.1.1.35), encoded by Rahaq_1207 or Rahaq_4149.
- H2O + trans-oct-2-enoyl-CoA ⇌ (S)-3-hydroxyoctanoyl-CoA in the intracellular. (S)-Hydroxyoctanoyl-CoA hydro-lyase (EC 4.2.1.17, 4.2.1.74), encoded by Rahaq_1207 or Rahaq_4149.
- H(+) + NADH(2-) + 3-oxodecanoyl-CoA ⇌ (S)-3-hydroxydecanoyl-CoA + NAD(+) in the intracellular. (S)-hydroxydecanoyl-CoA:NAD+ oxidoreductase (EC 1.1.1.211, 1.1.1.35), encoded by Rahaq_1207 or Rahaq_4149.
- H2O + trans-dec-2-enoyl-CoA ⇌ (S)-3-hydroxydecanoyl-CoA in the intracellular. (S)-Hydroxydecanoyl-CoA hydro-lyase (EC 4.2.1.17, 4.2.1.74), encoded by Rahaq_1207 or Rahaq_4149.
- H(+) + NADH(2-) + 3-oxolauroyl-CoA ⇌ (S)-3-hydroxylauroyl-CoA + NAD(+) in the intracellular. (S)-3-hydroxydodecanoyl-CoA:NAD+ oxidoreductase (EC 1.1.1.211, 1.1.1.35), encoded by Rahaq_1207 or Rahaq_4149.
- H2O + trans-dodec-2-enoyl-CoA(4-) ⇌ (S)-3-hydroxylauroyl-CoA in the intracellular. (S)-3-Hydroxydodecanoyl-CoA hydro-lyase (EC 4.2.1.17, 4.2.1.74), encoded by Rahaq_1207 or Rahaq_4149.
- H(+) + NADH(2-) + aldehyde ⇌ NAD(+) + a primary alcohol in the intracellular. primary_alcohol:NAD+ oxidoreductase (EC 1.1.1.1, 1.1.1.71), encoded by Rahaq_1411 or Rahaq_2642 or Rahaq_2865 or Rahaq_4906.
- H(+) + NADH(2-) + 3-oxotetradecanoyl-CoA ⇌ (S)-3-hydroxytetradecanoyl-CoA + NAD(+) in the intracellular. (S)-3-Hydroxytetradecanoyl-CoA:NAD+ oxidoreductase (EC 1.1.1.211, 1.1.1.35), encoded by Rahaq_1207 or Rahaq_4149.
- H2O + trans-tetradec-2-enoyl-CoA ⇌ (S)-3-hydroxytetradecanoyl-CoA in the intracellular. (S)-3-Hydroxytetradecanoyl-CoA hydro-lyase (EC 4.2.1.17, 4.2.1.74), encoded by Rahaq_1207 or Rahaq_4149.
- H(+) + FADH2 + trans-dec-2-enoyl-CoA ⇌ H(+) + decanoyl-CoA + FAD in the intracellular. Decanoyl-CoA:(acceptor) 2,3-oxidoreductase (EC 1.3.3.6, 1.3.8.7, 1.3.8.8, 1.3.99.-, 1.3.99.13, 1.3.99.3), encoded by Rahaq_0952.
- CoA + 3-oxolauroyl-CoA ⇌ acetyl-CoA(4-) + decanoyl-CoA in the intracellular. Decanoyl-CoA:acetyl-CoA C-acyltransferase (EC 2.3.1.155, 2.3.1.16, 2.3.1.9), encoded by Rahaq_1206 or Rahaq_4150.
- CoA + 3-oxohexanoyl-CoA ⇌ acetyl-CoA(4-) + butanoyl-CoA in the intracellular. butanoyl-CoA:acetyl-CoA C-butanoyltransferase (EC 2.3.1.155, 2.3.1.16, 2.3.1.9), encoded by Rahaq_1206 or Rahaq_4150.
- CoA + 3-oxooctanoyl-CoA ⇌ acetyl-CoA(4-) + hexanoyl-CoA in the intracellular. Hexanoyl-CoA:acetyl-CoA C-acyltransferase (EC 2.3.1.155, 2.3.1.16, 2.3.1.9), encoded by Rahaq_1206 or Rahaq_4150.
- CoA + 3-oxodecanoyl-CoA ⇌ acetyl-CoA(4-) + octanoyl-CoA(4-) in the intracellular. Octanoyl-CoA:acetyl-CoA C-acyltransferase (EC 2.3.1.155, 2.3.1.16, 2.3.1.9), encoded by Rahaq_1206 or Rahaq_4150.
- CoA + 3-oxotetradecanoyl-CoA ⇌ acetyl-CoA(4-) + lauroyl-CoA(4-) in the intracellular. Lauroyl-CoA:acetyl-CoA C-acyltransferase (EC 2.3.1.155, 2.3.1.16, 2.3.1.9), encoded by Rahaq_1206 or Rahaq_4150.
- CoA + 3-oxopalmitoyl-CoA(4-) ⇌ acetyl-CoA(4-) + myristoyl-CoA(4-) in the intracellular. myristoyl-CoA:acetylCoA C-myristoyltransferase (EC 2.3.1.155, 2.3.1.16, 2.3.1.9), encoded by Rahaq_1206 or Rahaq_4150.
- H(+) + myristoyl-CoA(4-) + FAD ⇌ H(+) + FADH2 + trans-tetradec-2-enoyl-CoA in the intracellular. Tetradecanoyl-CoA:(acceptor) 2,3-oxidoreductase (EC 1.3.3.6, 1.3.8.7, 1.3.8.8, 1.3.8.9, 1.3.99.-, 1.3.99.13, 1.3.99.3), encoded by Rahaq_0952.
- H(+) + lauroyl-CoA(4-) + FAD ⇌ H(+) + FADH2 + trans-dodec-2-enoyl-CoA(4-) in the intracellular. Lauroyl-CoA:(acceptor) 2,3-oxidoreductase (EC 1.3.3.6, 1.3.8.7, 1.3.8.8, 1.3.99.-, 1.3.99.13, 1.3.99.3), encoded by Rahaq_0952.
- H(+) + octanoyl-CoA(4-) + FAD ⇌ H(+) + FADH2 + trans-oct-2-enoyl-CoA in the intracellular. Octanoyl-CoA:oxygen 2-oxidoreductase (EC 1.3.3.6, 1.3.8.7, 1.3.8.8, 1.3.99.-, 1.3.99.13, 1.3.99.3), encoded by Rahaq_0952.
- H(+) + FADH2 + trans-hex-2-enoyl-CoA ⇌ H(+) + hexanoyl-CoA + FAD in the intracellular. Hexanoyl-CoA:(acceptor) 2,3-oxidoreductase (EC 1.3.3.6, 1.3.8.1, 1.3.8.7, 1.3.8.8, 1.3.99.-, 1.3.99.13, 1.3.99.2, 1.3.99.3), encoded by Rahaq_0952.
- H(+) + crotonoyl-CoA(4-) + FADH2 ⇌ H(+) + butanoyl-CoA + FAD in the intracellular. Butanoyl-CoA:oxygen 2-oxidoreductase (EC 1.3.3.6, 1.3.8.1, 1.3.8.7, 1.3.99.-, 1.3.99.2, 1.3.99.3), encoded by Rahaq_0952.
- ATP + oleate + holo-[acyl-carrier protein] ⇌ diphosphate(3-) + AMP + acyl-[acyl-carrier protein] in the intracellular. Long-chain-fatty-acid:[acyl-carrier-protein] ligase (AMP-forming) (EC 6.2.1.20), encoded by Rahaq_0827.
- diphosphate(3-) + AMP + palmitoyl-CoA ⇌ palmitate + CoA + ATP in the intracellular. Palmitate:CoA ligase (AMP-forming) (EC 6.2.1.12, 6.2.1.3), encoded by Rahaq_2004 or Rahaq_3744.
- trans,cis-Lauro-2,6-dienoyl-CoA ⇌ cis,cis-3,6-Dodecadienoyl-CoA in the intracellular. cis,cis-3,6-Dodecadienoyl-CoA delta3-cis-delta2-trans-isomerase (EC 5.3.3.8), encoded by Rahaq_1207 or Rahaq_4149.